One subsystem of EMBL GEMs Cryobacterium psychrotolerans CGMCC 1 5382, a genome-scale metabolic model of Cryobacterium psychrotolerans CGMCC 1 5382: 19 reactions and 20 genes.
The model file names no subsystems; reactions are grouped by the subsystem or pathway that their identifiers have in BiGG, VMH, KEGG or MetaCyc, so a group may be only a fragment of its pathway.

1. 3-deoxy-D-arabino-heptulosonate 7-phosphate synthetase, EC 2.5.1.54
   D-Erythrose 4-phosphate + H2O + Phosphoenolpyruvate → 2-Dehydro-3-deoxy-D-arabino-heptonate 7-phosphate + Phosphate  (cytosol)
   Genes: WP_092321469.1

2. 3-dehydroquinate synthase, EC 4.2.3.4
   2-Dehydro-3-deoxy-D-arabino-heptonate 7-phosphate → 3-Dehydroquinate + Phosphate  (cytosol)
   Genes: WP_092322055.1

3. 3-dehydroquinate dehydratase, irreversible, EC 4.2.1.10
   3-Dehydroquinate → 3-Dehydroshikimate + H2O  (cytosol)
   Genes: WP_092321241.1 or WP_092322049.1

4. Shikimate dehydrogenase, EC 1.1.1.282
   3-Dehydroshikimate + H+ + NADPH ⇌ NADP+ + Shikimate  (cytosol)
   Genes: WP_092322059.1

5. Shikimate kinase, EC 2.7.1.71
   ATP + Shikimate → ADP + H+ + Shikimate 5-phosphate  (cytosol)
   Genes: WP_092322056.1

6. 3-phosphoshikimate 1-carboxyvinyltransferase, EC 2.5.1.19
   Phosphoenolpyruvate + Shikimate 5-phosphate ⇌ 5-O-(1-Carboxyvinyl)-3-phosphoshikimate + Phosphate  (cytosol)
   Genes: WP_092323045.1

7. Chorismate synthase, EC 4.2.3.5
   5-O-(1-Carboxyvinyl)-3-phosphoshikimate → Chorismate + Phosphate  (cytosol)
   Genes: WP_092322058.1

8. Anthranilate synthase, EC 4.1.3.27
   Chorismate + L-Glutamine → Anthranilate + L-Glutamate + H+ + Pyruvate  (cytosol)
   Genes: WP_092322023.1 or WP_092325272.1

9. Anthranilate phosphoribosyltransferase, EC 2.4.2.18
   Anthranilate + 5-Phospho-alpha-D-ribose 1-diphosphate → Diphosphate + N-(5-Phospho-D-ribosyl)anthranilate  (cytosol)
   Genes: WP_092321860.1

10. Phosphoribosylanthranilate isomerase (irreversible), EC 5.3.1.24
   N-(5-Phospho-D-ribosyl)anthranilate → 1-(2-Carboxyphenylamino)-1-deoxy-D-ribulose 5-phosphate  (cytosol)
   Genes: WP_092323957.1

11. Indole-3-glycerol-phosphate synthase, EC 4.1.1.48
   1-(2-Carboxyphenylamino)-1-deoxy-D-ribulose 5-phosphate + H+ → C'-(3-Indolyl)-glycerol 3-phosphate + CO2 + H2O  (cytosol)
   Genes: WP_092322018.1

12. Tryptophan synthase (indoleglycerol phosphate), EC 4.2.1.20
   C'-(3-Indolyl)-glycerol 3-phosphate + L-Serine → Glyceraldehyde 3-phosphate + H2O + L-Tryptophan  (cytosol)
   Genes: WP_092322015.1 and WP_092322017.1

13. Tryptophan synthase (indoleglycerol phosphate), EC 4.2.1.20
   C'-(3-Indolyl)-glycerol 3-phosphate → Glyceraldehyde 3-phosphate + Indole  (cytosol)
   Genes: WP_092322015.1 and WP_092322017.1

14. Tryptophan synthase (indole), EC 4.2.1.20
   Indole + L-Serine → H2O + L-Tryptophan  (cytosol)
   Genes: WP_092322015.1 and WP_092322017.1

15. Phenylalanine transaminase, EC 2.6.1.9
   2-Oxoglutarate + L-Phenylalanine ⇌ L-Glutamate + Phenylpyruvate  (cytosol)
   Genes: WP_092322695.1 or WP_092323398.1

16. Tyrosine transaminase, EC 2.6.1.1, 2.6.1.5, 2.6.1.57
   2-Oxoglutarate + L-Tyrosine ⇌ 3-(4-Hydroxyphenyl)pyruvate + L-Glutamate  (cytosol)
   Genes: WP_092322695.1 or WP_092323398.1

17. Chorismate mutase, EC 5.4.99.5
   Chorismate → Prephenate  (cytosol)
   Genes: WP_092321484.1

18. Prephenate dehydrogenase, EC 1.3.1.12
   NAD+ + Prephenate → 3-(4-Hydroxyphenyl)pyruvate + CO2 + NADH  (cytosol)
   Genes: WP_092321484.1 or WP_092324381.1

19. Prephenate dehydratase, EC 4.2.1.91
   H+ + Prephenate → CO2 + H2O + Phenylpyruvate  (cytosol)
   Genes: WP_092323272.1

Genes: WP_092321860.1, WP_092322023.1, WP_092325272.1, WP_092321484.1, WP_092322058.1, WP_092321469.1, WP_092322055.1, WP_092321241.1, WP_092322049.1, WP_092322018.1, WP_092322695.1, WP_092323398.1, WP_092324381.1, WP_092323272.1, WP_092323957.1, WP_092323045.1, WP_092322059.1, WP_092322056.1, WP_092322015.1, WP_092322017.1

Subsystem: Tyrosine, Tryptophan, and Phenylalanine Metabolism